Pathway: Base excision repair - Atlantibacter hermannii
KEGG pathway ahn03410
Organism: Atlantibacter hermannii (Prokaryotes > Bacteria > Enterobacteria > Atlantibacter)
Projected from a reference pathway through KEGG orthologs, so not all of it need apply to this organism.
Class: Genetic Information Processing > Replication and repair

## Genes
nth (NCTC12129_02370): endonuclease III [K10773; EC 3.2.2.-, 4.2.99.18]
ung (NCTC12129_03816): uracil-DNA glycosylase [K03648; EC 3.2.2.27]
mutY (NCTC12129_00874): adenine DNA glycosylase [K03575; EC 3.2.2.31]
mutM (NCTC12129_04889): formamidopyrimidine-DNA glycosylase [K10563; EC 3.2.2.23, 4.2.99.18]
nei (NCTC12129_03495): endonuclease VIII (DNA glycosylase/AP lyase Nei) [K05522; EC 3.2.2.-, 4.2.99.18]
alkA (NCTC12129_01747): 3-methyladenine DNA glycosylase [K01247; EC 3.2.2.21]
tag (NCTC12129_00146): 3-methyladenine DNA glycosylase [K01246; EC 3.2.2.20]
mug (NCTC12129_00791): G/U mismatch-specific DNA glycosylase [K03649; EC 3.2.2.28]
xthA (NCTC12129_02265): exonuclease III [K01142; EC 3.1.11.2]
nfo_2 (NCTC12129_01678): endonuclease IV [K01151; EC 3.1.21.2]
nfo_1 (NCTC12129_01677): endonuclease IV Nfo [K01151; EC 3.1.21.2]
polA (NCTC12129_04970): DNA polymerase I [K02335; EC 2.7.7.7]
recJ_2 (NCTC12129_04079): single-stranded DNA-specific exonuclease [K07462; EC 3.1.-.-]
ligB (NCTC12129_04924): NAD-dependent DNA ligase LigB [K01972; EC 6.5.1.2]
ligA (NCTC12129_01411): DNA ligase [K01972; EC 6.5.1.2]
